243061.5 (emmamglass/ProbioticsAndWomensHealth): Fructose and mannose metabolism
Organism: Mycobacterium sherrisii
15 reactions and 24 genes.
The model file names no subsystems; reactions are grouped by the subsystem or pathway that their identifiers have in BiGG, VMH, KEGG or MetaCyc, so a group may be only a fragment of its pathway.
Gene identifiers with a prefix, such as mshg:MSG_04107, appear to be sequence matches in KEGG and can belong to other species.

- D-Mannitol + NAD <=> D-Fructose + NADH + H+ in the cytosol. D-Mannitol:NAD+ 2-oxidoreductase (EC 1.1.1.11, 1.1.1.124, 1.1.1.138), encoded by mshg:MSG_04107 or mpa:MAP_0877c.
- Levan + H2O <=> D-Fructose in the cytosol. beta-D-Fructan fructohydrolase (EC 3.2.1.80), encoded by marf:CJ739_2575.
- Sorbitol + NAD <=> NADH + H+ + D-Fructose in the cytosol. D-Glucitol:NAD+ 2-oxidoreductase (EC 1.1.1.124, 1.1.1.138, 1.1.1.14), encoded by mfj:MFLOJ_31770 or mavi:RC58_02205.
- ATP + D-Fructose <=> ADP + H+ + 6-O-phosphonato-beta-D-fructofuranose in the cytosol. ATP:D-fructose 6-phosphotransferase (EC 2.7.1.1, 2.7.1.4), encoded by micg:GJV80_01630 or mfj:MFLOJ_45170.
- D-mannose-6-phosphate <=> 6-O-phosphonato-beta-D-fructofuranose in the cytosol. D-mannose-6-phosphate aldose-ketose-isomerase (EC 5.3.1.8), encoded by pdq:CL55_00003090 or mfj:MFLOJ_22010 or afs:AFR_05725.
- PPi + 6-O-phosphonato-beta-D-fructofuranose <=> Phosphate + H+ + 1,6-di-O-phosphonato-beta-D-fructofuranose in the cytosol. Diphosphate:Beta-D-Fructose-6-Phosphate 1-Phosphotransferase (EC 2.7.1.90), encoded by mfj:MFLOJ_17410.
- D-Mannose1-phosphate + GTP => PPi + GDP-mannose in the cytosol. Mannose-1-Phosphate Guanylyltransferase (EC 2.7.7.13), encoded by mfj:MFLOJ_22110 or pdq:CL55_00003090.
- GDP-mannose => GDP-4-dehydro-D-rhamnose + H2O in the cytosol. GDP-D-mannose 4,6-dehydratase (EC 4.2.1.47), encoded by mmal:CKJ54_14205.
- NADPH + H+ + GDP-4-dehydro-D-rhamnose <=> GDP-L-fucose + NADP in the cytosol. GDP-L-fucose synthase (EC 1.1.1.271), encoded by mpa:MAP_1232.
- D-fructose-1-phosphate <=> Glycerone-phosphate + D-Glyceraldehyde in the cytosol. D-Fructose 1-phosphate D-glyceraldehyde-3-phosphate-lyase (EC 4.1.2.13), encoded by mcht:MCHIJ_47240 or mfj:MFLOJ_29090 or mfj:MFLOJ_34040.
- L-Fuculose1-phosphate <=> L-Lactaldehyde + Glycerone-phosphate in the cytosol. L-Fuculose-1-Phosphate Lactaldehyde-Lyase (EC 4.1.2.17), encoded by mshg:MSG_00948 or mmal:CKJ54_15305 or halc:EY643_13550.
- D-Mannose1-phosphate <=> D-mannose-6-phosphate in the cytosol. D-Mannose 6-phosphate 1,6-phosphomutase (EC 5.4.2.8), encoded by mfj:MFLOJ_22030.
- D-Allose 6-phosphate <=> Allulose 6-phosphate in the cytosol. D-Allose-6-Phosphate Aldose-Ketose-Isomerase (EC 5.3.1.-), encoded by mcz:BN45_50848.
- L-Rhamnofuranose + NAD <=> L-Rhamno-1,4-lactone + NADH + H+ in the cytosol. L-Rhamnofuranose:NAD+ 1-oxidoreductase (EC 1.1.1.173), encoded by pmad:BAY61_19440.
- L-Rhamnonate => 2-Dehydro-3-deoxy-L-rhamnonate + H2O in the cytosol. L-Rhamnonate hydro-lyase (EC 4.2.1.90), encoded by bac:BamMC406_6282.

Genes: mshg:MSG_04107, mpa:MAP_0877c, mfj:MFLOJ_22110, pdq:CL55_00003090, mmal:CKJ54_14205, mfj:MFLOJ_22010, afs:AFR_05725, mcht:MCHIJ_47240, mfj:MFLOJ_29090, mfj:MFLOJ_34040, marf:CJ739_2575, mfj:MFLOJ_31770, mavi:RC58_02205, micg:GJV80_01630, mfj:MFLOJ_45170, mfj:MFLOJ_22030, mcz:BN45_50848, mfj:MFLOJ_17410, mshg:MSG_00948, mmal:CKJ54_15305, halc:EY643_13550, pmad:BAY61_19440, bac:BamMC406_6282, mpa:MAP_1232